One subsystem of EMBL GEMs Lysinibacillus macroides DSM 54, a genome-scale metabolic model of Lysinibacillus macroides DSM 54: 5 reactions and 5 genes.
The model file names no subsystems; reactions are grouped by the subsystem or pathway that their identifiers have in BiGG, VMH, KEGG or MetaCyc, so a group may be only a fragment of its pathway.

1. N-Acetylneuraminate pyruvate-lyase, EC 2.5.1.56
   N-Acetyl-D-mannosamine + H2O + Phosphoenolpyruvate → N-Acetylneuraminate + Phosphate  (cytosol)
   Genes: WP_053993629.1

2. Murein D,D-carboxypeptidase (murein5p3p) (periplasm), EC 3.4.16.4
   H2O + Two linked disacharide pentapeptide and tripeptide murein units (uncrosslinked, middle of chain) → D-Alanine + Two linked disacharide tetrapeptide and tripeptide murein units (uncrosslinked, middle of chain)  (periplasm)
   Genes: WP_009374089.1

3. Murein L,D-carboxypeptidase (murein4p3p) (periplasm), EC 3.4.17.13
   H2O + Two linked disacharide tetrapeptide and tripeptide murein units (uncrosslinked, middle of chain) → D-Alanine + Two linked disacharide tripeptide murein units (uncrosslinked, middle of chain)  (periplasm)

4. Murein polymerizing transglycosylase
   2 Undecaprenyl-diphospho-N-acetylmuramoyl-(N-acetylglucosamine)-L-ala-D-glu-meso-2,6-diaminopimeloyl-D-ala-D-ala [cytosol] → 2 H+ [cytosol] + 2 Undecaprenyl diphosphate [cytosol] + Two linked disacharide pentapeptide murein units (uncrosslinked, middle of chain) [periplasm]
   Genes: WP_053993164.1 or WP_053993831.1

5. Murein crosslinking transpeptidase 1B:(A2pm->A2pm) (periplasm)
   Two linked disacharide pentapeptide murein units (uncrosslinked, middle of chain) → D-Alanyl-D-alanine + Two disacharide linked murein units, pentapeptide corsslinked tripeptide (A2pm->A2pm) (middle of chain)  (periplasm)
   Genes: WP_053996113.1

Subsystem: Murein Biosynthesis